Pathway: Acarbose and validamycin biosynthesis - Caminibacter mediatlanticus
KEGG pathway cmed00525
Organism: Caminibacter mediatlanticus (Prokaryotes > Bacteria > Campylobacterota > Caminibacter)
Genes are placed on KEGG's reference pathway by orthology. The organism may not use every step.
Class: Metabolism > Biosynthesis of other secondary metabolites

[Reactions]
D-Glucose 1-phosphate => dTDP-glucose. dTTP + D-Glucose 1-phosphate <=> Diphosphate + dTDP-glucose (R02328, EC 2.7.7.24). Catalysed by glucose-1-phosphate thymidylyltransferase: rfbA (FE773_05815).
dTDP-glucose => dTDP-4-oxo-6-deoxy-D-glucose. dTDP-glucose <=> dTDP-4-oxo-6-deoxy-D-glucose + H2O (R06513, EC 4.2.1.46). Catalysed by dTDP-glucose 4,6-dehydratase: rfbB (FE773_05830), rfbB (FE773_01700).
